A KEGG organism pathway
Organism: Qipengyuania soli (Prokaryotes > Bacteria > Alphaproteobacteria > Qipengyuania)
Genes are placed on KEGG's reference pathway by orthology. The organism may not use every step.

[Reaction sequence 1]
1. L-Glutamate => N-Acetyl-L-glutamate. Acetyl-CoA + L-Glutamate <=> CoA + N-Acetyl-L-glutamate (R00259, EC 2.3.1.1). Catalysed by glutamate N-acetyltransferase / amino-acid N-acetyltransferase: argJ (IRL76_04455).
2. N-Acetyl-L-glutamate => N-Acetyl-L-glutamate 5-phosphate. ATP + N-Acetyl-L-glutamate <=> ADP + N-Acetyl-L-glutamate 5-phosphate (R02649, EC 2.7.2.8). Catalysed by acetylglutamate kinase: argB (IRL76_14025).
3. N-Acetyl-L-glutamate 5-phosphate => N-Acetyl-L-glutamate 5-semialdehyde. N-Acetyl-L-glutamate 5-semialdehyde + Orthophosphate + NADP+ <=> N-Acetyl-L-glutamate 5-phosphate + NADPH + H+ (R03443, EC 1.2.1.38). Catalysed by N-acetyl-gamma-glutamyl-phosphate reductase: argC (IRL76_01990).
4. N-Acetyl-L-glutamate 5-semialdehyde => N-Acetylornithine. N-Acetylornithine + 2-Oxoglutarate <=> N-Acetyl-L-glutamate 5-semialdehyde + L-Glutamate (R02283, EC 2.6.1.11). Catalysed by acetylornithine/N-succinyldiaminopimelate aminotransferase: IRL76_12040.
5. N-Acetylornithine <=> L-Ornithine. N-Acetylornithine + L-Glutamate <=> L-Ornithine + N-Acetyl-L-glutamate (R02282, EC 2.3.1.35). Catalysed by glutamate N-acetyltransferase / amino-acid N-acetyltransferase: argJ.

[Reaction sequence 2]
1. Carbamoyl phosphate + L-Ornithine => L-Citrulline. Carbamoyl phosphate + L-Ornithine <=> Orthophosphate + L-Citrulline (R01398, EC 2.1.3.3). Catalysed by ornithine carbamoyltransferase: argF (IRL76_12035).
2. L-Citrulline + L-Aspartate => N-(L-Arginino)succinate. ATP + L-Citrulline + L-Aspartate <=> AMP + Diphosphate + N-(L-Arginino)succinate (R01954, EC 6.3.4.5). Catalysed by argininosuccinate synthase: IRL76_07535.
3. N-(L-Arginino)succinate => L-Arginine + Fumarate. N-(L-Arginino)succinate <=> Fumarate + L-Arginine (R01086, EC 4.3.2.1). Catalysed by argininosuccinate lyase: argH (IRL76_02440).

[Reaction sequence 3 (genes listed for only part of it)]
1. Ammonia => L-Glutamine. ATP + L-Glutamate + Ammonia <=> ADP + Orthophosphate + L-Glutamine (R00253, EC 6.3.1.2). Catalysed by glutamine synthetase: glnA (IRL76_01980), IRL76_11210, IRL76_11225.
2. L-Glutamine => Carbamoyl phosphate. 2 ATP + L-Glutamine + HCO3- + H2O <=> 2 ADP + Orthophosphate + L-Glutamate + Carbamoyl phosphate (R00575, EC 6.3.5.5). Catalysed by carbamoyl-phosphate synthase large subunit: carB (IRL76_05130); carbamoyl-phosphate synthase small subunit: carA (IRL76_05125).
3. Carbamoyl phosphate => L-Citrulline. Reaction R01398 (argF), as in step 1 of reaction sequence 2.
4. L-Citrulline => N-(L-Arginino)succinate. Reaction R01954 (IRL76_07535), as in step 2 of reaction sequence 2.
5. N-(L-Arginino)succinate => L-Arginine. Reaction R01086 (argH), as in step 3 of reaction sequence 2.
6. L-Arginine => CO2 + Ammonia. Reaction R13308. No gene is listed for this step.

[Further reactions]
L-Glutamate <=> Ammonia. L-Glutamate + NAD+ + H2O <=> 2-Oxoglutarate + Ammonia + NADH + H+ (R00243, EC 1.4.1.2). Catalysed by glutamate dehydrogenase: IRL76_13375.
L-Glutamine => Ammonia. L-Glutamine + H2O <=> L-Glutamate + Ammonia (R00256, EC 3.5.1.2, 6.3.5.5). Catalysed by carbamoyl-phosphate synthase large subunit: carB; carbamoyl-phosphate synthase small subunit: carA; phosphoribosylformylglycinamidine synthase subunit PurQ / glutaminase: purQ (IRL76_02880).

[Compounds on the reference map, across all species]
CO2; Ammonia; L-Glutamate; 2-Oxoglutarate; L-Aspartate; L-Arginine; L-Glutamine; L-Ornithine; Urea; Fumarate; Carbamoyl phosphate; L-Citrulline; N-Acetylornithine; N-Acetyl-L-glutamate; Urea-1-carboxylate; N-Acetyl-L-glutamate 5-semialdehyde; N-(L-Arginino)succinate; N-Acetyl-L-glutamate 5-phosphate; N-Acetyl-L-citrulline; LysW-L-glutamate; LysW-L-glutamyl 5-phosphate; LysW-L-glutamate 5-semialdehyde; LysW-L-ornithine

This pathway is Arginine biosynthesis - Qipengyuania soli.
KEGG pathway qso00220
Class: Metabolism > Amino acid metabolism

[Modules complete in this genome]
Ornithine biosynthesis, glutamate => ornithine (M00028)
Arginine biosynthesis, ornithine => arginine (M00844)

[Related pathways]
Citrate cycle (TCA cycle); Pyrimidine metabolism; Alanine, aspartate and glutamate metabolism; Arginine and proline metabolism; D-Amino acid metabolism; Nitrogen metabolism
